# Nicotinate and nicotinamide metabolism - Chlorobaculum parvum
KEGG pathway cpc00760
Organism: Chlorobaculum parvum (Prokaryotes > Bacteria > Chlorobiota > Chlorobaculum)
Derived from the reference map by orthology, which does not show that the pathway is active here.
Class: Metabolism > Metabolism of cofactors and vitamins

NAD biosynthesis, aspartate => quinolinate => NAD (module M00115, complete in this genome):
(1) L-Aspartate => Iminoaspartate. L-Aspartate + Oxygen <=> Iminoaspartate + Hydrogen peroxide (R00481, EC 1.4.3.16). Catalysed by L-aspartate oxidase: Cpar_0585.
(2) Iminoaspartate => Quinolinate. Quinolinate + 2 H2O + Orthophosphate <=> Iminoaspartate + Glycerone phosphate (R04292, EC 2.5.1.72). Catalysed by quinolinate synthase: Cpar_0594.
(3) Quinolinate => Nicotinate D-ribonucleotide. Nicotinate D-ribonucleotide + Diphosphate + CO2 <=> Quinolinate + 5-Phospho-alpha-D-ribose 1-diphosphate (R03348, EC 2.4.2.19). Catalysed by nicotinate-nucleotide pyrophosphorylase (carboxylating): Cpar_0276.
(4) Nicotinate D-ribonucleotide <=> Deamino-NAD+. ATP + Nicotinate D-ribonucleotide <=> Diphosphate + Deamino-NAD+ (R03005, EC 2.7.7.18). Catalysed by nicotinate-nucleotide adenylyltransferase: Cpar_2047.
(5) Deamino-NAD+ => NAD+. ATP + Deamino-NAD+ + Ammonia <=> AMP + Diphosphate + NAD+ (R00189, EC 6.3.1.5). Catalysed by NAD+ synthase: Cpar_0584.

Further reactions:
- Succinate semialdehyde => Succinate. Succinate semialdehyde + NAD+ + H2O <=> Succinate + NADH + H+ (R00713, EC 1.2.1.16). Catalysed by succinate-semialdehyde dehydrogenase / glutarate-semialdehyde dehydrogenase: Cpar_0386.
- Succinate semialdehyde => Succinate. Succinate semialdehyde + NADP+ + H2O <=> Succinate + NADPH + H+ (R00714, EC 1.2.1.16, 1.2.1.79). Catalysed by succinate-semialdehyde dehydrogenase / glutarate-semialdehyde dehydrogenase: Cpar_0386.
- Nicotinate D-ribonucleotide => Nicotinate D-ribonucleoside. Nicotinate D-ribonucleotide + H2O <=> Nicotinate D-ribonucleoside + Orthophosphate (R03346, EC 3.1.3.5). Catalysed by 5'/3'-nucleotidase: Cpar_0401.
- Nicotinate D-ribonucleoside <=> Nicotinate. Nicotinate D-ribonucleoside + Orthophosphate <=> Nicotinate + alpha-D-Ribose 1-phosphate + H+ (R02295, EC 2.4.2.1). Catalysed by purine-nucleoside phosphorylase: Cpar_1655.
- Nicotinamide D-ribonucleotide <=> NAD+. ATP + Nicotinamide D-ribonucleotide <=> Diphosphate + NAD+ (R00137, EC 2.7.7.18). Catalysed by nicotinate-nucleotide adenylyltransferase: Cpar_2047.
- NAD+ => NADP+. ATP + NAD+ <=> ADP + NADP+ (R00104, EC 2.7.1.23). Catalysed by NAD+ kinase: Cpar_1993.
- NAD+ => Nicotinamide. NAD+ + Histone N6-acetyl-L-lysine + H2O <=> Nicotinamide + Histone-L-lysine + O-Acetyl-ADP-ribose + H+ (R10633, EC 2.3.1.286). Catalysed by NAD-dependent protein deacetylase/lipoamidase: Cpar_1060.
- NAD+ => Nicotinamide. NAD+ + Protein N6-acetyl-L-lysine + H2O <=> Nicotinamide + Protein lysine + O-Acetyl-ADP-ribose + H+ (R10634, EC 2.3.1.286). Catalysed by NAD-dependent protein deacetylase/lipoamidase: Cpar_1060.
- Nicotinamide D-ribonucleotide => Nicotinamide-beta-riboside. Nicotinamide D-ribonucleotide + H2O <=> Nicotinamide-beta-riboside + Orthophosphate (R02323, EC 3.1.3.5). Catalysed by 5'/3'-nucleotidase: Cpar_0401.
- Nicotinamide-beta-riboside <=> Nicotinamide. Nicotinamide-beta-riboside + Orthophosphate <=> Nicotinamide + alpha-D-Ribose 1-phosphate (R02294, EC 2.4.2.1). Catalysed by purine-nucleoside phosphorylase: Cpar_1655.

Modules complete in this genome:
- NAD biosynthesis, aspartate => quinolinate => NAD (M00115)
